Organism: Triticum dicoccoides
Source: MapMan bin assignment (PLAZA 5.0)

Lectin (4):
LOC119315076 LOC119315077 LOC119321757 LOC119322836

Lectin (6):
LOC119269882, LOC119357020, TRIDC5BG076060, LOC119366285, TRIDC4AG054190, LOC119277894

MapMan bin: Protein homeostasis > protein quality control > ER Quality Control (ERQC) machinery > calnexin/calreticulin chaperone system > CNX-CRT cycle
Identifier: 19.1.1.1.1
Parent bin: Protein homeostasis > protein quality control > ER Quality Control (ERQC) machinery > calnexin/calreticulin chaperone system
Child terms with annotated genes: Protein homeostasis > protein quality control > ER Quality Control (ERQC) machinery > calnexin/calreticulin chaperone system > CNX-CRT cycle > lectin chaperone (CNX) (4); Protein homeostasis > protein quality control > ER Quality Control (ERQC) machinery > calnexin/calreticulin chaperone system > CNX-CRT cycle > lectin chaperone (CRT) (6)
